# Protein homeostasis > ubiquitin-proteasome system > N-degron pathways > Pro/N-degron pathway > GID ubiquitination complex > component GID9

Organism: Triticum dicoccoides
Source: MapMan bin assignment (PLAZA 5.0)

Genes assigned to this bin (2):
- TRIDC1BG019260
- TRIDC1AG015540

Identifier: 19.2.1.3.1.9
Parent bin: Protein homeostasis > ubiquitin-proteasome system > N-degron pathways > Pro/N-degron pathway > GID ubiquitination complex
